Organism: Georgenia subflava. Proteins placed by automatic annotation (unreviewed entries).

Sub-pathway: phenylpyruvate from prephenate
Step 1 of 1: prephenate dehydratase (EC 4.2.1.51). Genes: pheA (GB881_03220, A0A6N7ECB6)
  prephenate + H(+) = 3-phenylpyruvate + CO2 + H2O [RHEA:21648]

Pathway: L-phenylalanine biosynthesis (amino-acid biosynthesis) in Georgenia subflava.
